# External stimuli response > virus > virus infection > resistance factor (BTR1)

Organism: Brassica rapa
Source: MapMan bin assignment (PLAZA 5.0)

Genes assigned to this bin (4):
BraA10t45211Z, BraA02t04812Z, BraA03t09543Z, BraA05t22659Z

Identifier: 26.11.3.2
Parent bin: External stimuli response > virus > virus infection
